Organism: Rattus norvegicus (translated from human by orthology)
Evidence: text mining, prediction, high-throughput screens or automatic expansion of pathway diagrams; not curated as such by hand

Text-mined or predicted regulation:
Tp53 (Cellular tumor antigen p53) induces transcription of [this gene product] [ExTRI; PMID 22926524]
Transcription factors without a cited paper, each regulates transcription of [this gene product]: A0A8I5ZMQ8, Egr1, Esr1, Fos, Foxa1, Gata2, Gata3, Hnf4a [PAZAR, DoRothEA confidence D]; A0A8I6AMA1, A6HRJ3, A6HTZ6, A6I0N3, A6JL60, Ascl1, B0BMU5, Cebpd, Ets1, Etv1, Etv4, Fli1, Foxp2, Hnf4g, Hsf1, Kdm5b, Lyl1, Max, Maz, Mbd2, Mbd3, Mnt, Mxi1, Myc, Nr2f1, Nr2f6, Prdm14, Snai2, Srebf2, Tbp, Tcf12, Tfap2a, Thap1, Tp63, Twist1, Zfx [ReMap, DoRothEA confidence D]; E2f6, Rxra, Zbtb7a [ARACNe-GTEx, ReMap, DoRothEA confidence C]; Tfap2c, Zfp263 [PAZAR, ReMap, DoRothEA confidence B]

Target: A6JTC1
Identifier: A6JTC1